4-amino-2-methyl-5-diphosphomethylpyrimidine biosynthesis II in Desmarestia herbacea
Subsystem of 16bestgem Desmarestia herbacea MALE, a genome-scale metabolic model of Desmarestia herbacea. It holds 5 reactions and 11 genes.

1. ATP:pyridoxal 5'-phosphotransferase
   ATP + pyridoxine -> H+ + ADP + pyridoxine 5'-phosphate  (cytosol)
   Genes: D_herbacea_M_contig134_2186_1

2. Pyridoxine 5-phosphate:oxygen oxidoreductase (deaminating)
   dioxygen + pyridoxine 5'-phosphate -> hydrogen peroxide + pyridoxal 5'-phosphate  (cytosol)
   Genes: (D_herbacea_M_contig48_11535_1) or (D_herbacea_M_contig468_11311_1) or (D_herbacea_M_contig14_2353_1) or (D_herbacea_M_contig125_1748_1) or (D_herbacea_M_contig132_2086_1) or (D_herbacea_M_contig125_1748_1 and D_herbacea_M_contig48_11535_1)

3. Pyridoxine:NADP+ 4-oxidoreductase
   NADP+ + pyridoxine <-> H+ + NADPH + pyridoxal  (cytosol)
   Genes: (D_herbacea_M_contig80_15082_1) or (D_herbacea_M_contig39_9957_1)

4. ATP:pyridoxal 5'-phosphotransferase
   pyridoxal + ATP -> pyridoxal 5'-phosphate + H+ + ADP  (cytosol)
   Genes: D_herbacea_M_contig134_2186_1

5. ATP:4-amino-2-methyl-5-phosphomethylpyrimidine phosphotransferase
   4-amino-2-methyl-5-(phosphooxymethyl)pyrimidine + ATP -> 4-amino-2-methyl-5-(diphosphooxymethyl)pyrimidine + ADP  (cytosol)
   Genes: (D_herbacea_M_contig152_3026_1) or (D_herbacea_M_contig137_2278_1) or (D_herbacea_M_contig32_8588_1)

Genes: D_herbacea_M_contig134_2186_1, D_herbacea_M_contig48_11535_1, D_herbacea_M_contig468_11311_1, D_herbacea_M_contig14_2353_1, D_herbacea_M_contig125_1748_1, D_herbacea_M_contig132_2086_1, D_herbacea_M_contig80_15082_1, D_herbacea_M_contig39_9957_1, D_herbacea_M_contig152_3026_1, D_herbacea_M_contig137_2278_1, D_herbacea_M_contig32_8588_1